AGORA2 Bacteroides plebeius M12 DSM 17135: Cell wall biosynthesis
Organism: Bacteroides plebeius M12 DSM 17135
27 reactions and 16 genes.

reaction | equation | compartment | EC | gene rule | PMID
glucosamine-1-phosphate N-acetyltransferase | Acetyl-CoA + D-Glucosamine 1-phosphate -> N-Acetyl-D-glucosamine 1-phosphate + CoA + H+ | cytosol | 2.3.1.157 | - | -
phosphoglucosamine mutase | D-Glucosamine 1-phosphate <-> D-Glucosamine 6-phosphate | cytosol | 5.4.2.10 | 484018.6.2761_3.peg | -
DTDP-4-Dehydrorhamnose 3, 5-Epimerase | dTDP-4-dehydro-6-deoxy-alpha-D-glucose(2-) -> dTDP-4-dehydro-6-deoxy-L-mannose(2-) | cytosol | 5.1.3.13 | 484018.6.peg.2588 or 484018.6.peg.625 | -
myristoyl-lipoteichoic acid synthesis (n=24), linked, N-acetylglucosamine substituted | Myristoyllipoteichoic acid (n=24), linked, unsubstituted + 24 UDP-N-acetyl-alpha-D-glucosamine(2-) <-> 24 H+ + Myristoyllipoteichoic acid (n=24), linked, N-acetyl-D-glucosamine + 24 UDP | cytosol | 2.7.8.- | 484018.6.peg.605 | -
palmitoyl-lipoteichoic acid synthesis (n=24), linked, N-acetylglucosamine substituted | Palmitoyllipoteichoic acid (n=24), linked, unsubstituted + 24 UDP-N-acetyl-alpha-D-glucosamine(2-) <-> 24 H+ + Palmitoyllipoteichoic acid (n=24), linked, N-acetyl-D-glucosamine + 24 UDP | cytosol | 2.7.8.- | 484018.6.peg.605 | -
stearoyl-lipoteichoic acid synthesis (n=24), linked, N-acetylglucosamine substituted | Stearoyllipoteichoic acid (n=24), linked, unsubstituted + 24 UDP-N-acetyl-alpha-D-glucosamine(2-) <-> 24 H+ + Stearoyllipoteichoic acid (n=24), linked, N-acetyl-D-glucosamine + 24 UDP | cytosol | 2.7.8.- | 484018.6.peg.605 | -
anteisopentadecanoyl-lipoteichoic acid synthesis (n=24), linked, N-acetylglucosamine substituted | Anteisopentadecanoyllipoteichoic acid (n=24), linked, unsubstituted + 24 UDP-N-acetyl-alpha-D-glucosamine(2-) <-> Anteisopentadecanoyllipoteichoic acid (n=24), linked, N-acetyl-D-glucosamine + 24 H+ + 24 UDP | cytosol | 2.7.8.- | 484018.6.peg.605 | -
anteisoheptadecanoyl-lipoteichoic acid synthesis (n=24), linked, N-acetylglucosamine substituted | Anteisoheptadecanoyllipoteichoic acid (n=24), linked, unsubstituted + 24 UDP-N-acetyl-alpha-D-glucosamine(2-) <-> Anteisoheptadecanoyllipoteichoic acid (n=24), linked, N-acetyl-D-glucosamine + 24 H+ + 24 UDP | cytosol | 2.7.8.- | 484018.6.peg.605 | -
isotetradecanoyl-lipoteichoic acid synthesis (n=24), linked, N-acetylglucosamine substituted | Isotetradecanoyllipoteichoic acid (n=24), linked, unsubstituted + 24 UDP-N-acetyl-alpha-D-glucosamine(2-) <-> 24 H+ + Isotetradecanoyllipoteichoic acid (n=24), linked, N-acetyl-D-glucosamine + 24 UDP | cytosol | 2.7.8.- | 484018.6.peg.605 | -
isopentadecanoyl-lipoteichoic acid synthesis (n=24), linked, N-acetylglucosamine substituted | Isopentadecanoyllipoteichoic acid (n=24), linked, unsubstituted + 24 UDP-N-acetyl-alpha-D-glucosamine(2-) <-> 24 H+ + Isopentadecanoyllipoteichoic acid (n=24), linked, N-acetyl-D-glucosamine + 24 UDP | cytosol | 2.7.8.- | 484018.6.peg.605 | -
isohexadecanoyl-lipoteichoic acid synthesis (n=24), linked, N-acetylglucosamine substituted | Isohexadecanoyllipoteichoic acid (n=24), linked, unsubstituted + 24 UDP-N-acetyl-alpha-D-glucosamine(2-) <-> 24 H+ + Isohexadecanoyllipoteichoic acid (n=24), linked, N-acetyl-D-glucosamine + 24 UDP | cytosol | 2.7.8.- | 484018.6.peg.605 | -
isoheptadecanoyl-lipoteichoic acid synthesis (n=24), linked, N-acetylglucosamine substituted | Isoheptadecanoyllipoteichoic acid (n=24), linked, unsubstituted + 24 UDP-N-acetyl-alpha-D-glucosamine(2-) <-> 24 H+ + Isoheptadecanoyllipoteichoic acid (n=24), linked, N-acetyl-D-glucosamine + 24 UDP | cytosol | 2.7.8.- | 484018.6.peg.605 | -
teichuronic acid n=45 unlinked GalNAc-GlcA repeated | 45 UDP-N-acetyl-D-galactosamine(2-) + 45 UDP-D-glucuronate <-> 45 H+ + teichuronic acid (GlcA + GalNac, 45 repeating unit) + 45 UDP + 45 UMP | cytosol | - | 484018.6.peg.1488 | -
UDP-N-acetylenolpyruvoylglucosamine reductase | H+ + NADPH + UDP-N-acetyl-3-O-(1-carboxyvinyl)-D-glucosamine -> NADP+ + UDP-N-acetylmuramate | cytosol | 1.1.1.158 | 484018.6.peg.1572 | -
UDP-N-acetylmuramoyl-L-alanine synthetase | L-alanine + ATP + UDP-N-acetylmuramate -> ADP + H+ + phosphate + UDP-N-acetylmuramoyl-L-alanine | cytosol | 6.3.2.8 | 484018.6.peg.1166 | -
UDP-N-acetylmuramoyl-L-alanyl-D-glutamate synthetase | ATP + D-Glutamate + UDP-N-acetylmuramoyl-L-alanine -> ADP + H+ + phosphate + UDP-N-acetylmuramoyl-L-alanyl-D-glutamate | cytosol | 6.3.2.9 | 484018.6.peg.1169 | -
UDP-N-acetylmuramoyl-L-alanyl-D-glutamyl-meso-2,6-diaminopimelate synthetase | meso-2,6-Diaminoheptanedioate + ATP + UDP-N-acetylmuramoyl-L-alanyl-D-glutamate -> ADP + H+ + phosphate + UDP-N-acetylmuramoyl-L-alanyl-D-gamma-glutamyl-meso-2,6-diaminopimelate | cytosol | 6.3.2.13 | 484018.6.peg.1171 | -
UDP-N-acetylmuramoyl-L-alanyl-D-glutamyl-meso-2,6-diaminopimeloyl-D-alanyl-D-alanine synthetase | D-Alanyl-D-alanine + ATP + UDP-N-acetylmuramoyl-L-alanyl-D-gamma-glutamyl-meso-2,6-diaminopimelate -> ADP + H+ + phosphate + UDP-N-acetylmuramoyl-L-alanyl-D-glutamyl-meso-2,6-diaminopimeloyl-D-alanyl-D-alanine | cytosol | 6.3.2.15 | 484018.6.peg.1061 or 484018.6.peg.1227 | -
phospho-N-acetylmuramoyl-pentapeptide-transferase (meso-2,6-diaminopimelate) | Undecaprenyl phosphate + UDP-N-acetylmuramoyl-L-alanyl-D-glutamyl-meso-2,6-diaminopimeloyl-D-alanyl-D-alanine -> Undecaprenyl-diphospho-N-acetylmuramoyl-L-alanyl-D-glutamyl-meso-2,6-diaminopimeloyl-D-alanyl-D-alanine + UMP | cytosol | 2.7.8.13 | 484018.6.peg.1170 | -
UDP-N-acetylglucosamine-N-acetylmuramyl-(pentapeptide)pyrophosphoryl-undecaprenol N-acetylglucosamine transferase | UDP-N-acetyl-alpha-D-glucosamine(2-) + Undecaprenyl-diphospho-N-acetylmuramoyl-L-alanyl-D-glutamyl-meso-2,6-diaminopimeloyl-D-alanyl-D-alanine -> H+ + Undecaprenyl-diphospho-N-acetylmuramoyl-(N-acetylglucosamine)-L-ala-D-glu-meso-2,6-diaminopimeloyl-D-ala-D-ala + UDP | cytosol | 2.4.1.227 | 484018.6.peg.1167 | -
Peptidoglycan subunit synthesis | Peptidoglycan polymer (n-1 subunits) + H+ + Undecaprenyl-diphospho-N-acetylmuramoyl-(N-acetylglucosamine)-L-ala-D-glu-meso-2,6-diaminopimeloyl-D-ala-D-ala -> Peptidoglycan polymer (n subunits) + CO2 + Undecaprenyl diphosphate | cytosol | - | 484018.6.peg.2683 | -
undecaprenyl-diphosphatase | H2O + Undecaprenyl diphosphate -> H+ + phosphate + Undecaprenyl phosphate | cytosol | 3.6.1.27 | 484018.6.peg.997 | -
UDP-N-acetylglucosamine:undecaprenylphosphate N-acetylglucosamine -1-phosphate transferase | UDP-N-acetyl-alpha-D-glucosamine(2-) + Undecaprenyl phosphate -> UMP + Undecaprenyl diphospho N-acetyl-glucosamine | cytosol | 2.7.8.33 | 484018.6.peg.605 | -
phospho-N-acetylmuramoyl-pentapeptide-transferase (gamma-glutamate) | UDP-N-acetylmuramoyl-L-alanyl-gamma-D-glutamyl-L-lysyl-D-alanyl-D-alanine + Undecaprenyl phosphate -> Undecaprenyl-diphospho-N-acetylmuramoyl-L-alanyl-gamma-D-glutamyl-L-lysyl-D-alanyl-D-alanine + UMP | cytosol | 2.7.8.13 | 484018.6.peg.1170 | -
UDP-N-acetylglucosamine-N-acetylmuramyl-(pentapeptide)pyrophosphoryl-undecaprenol N-acetylglucosamine transferase | Undecaprenyl-diphospho-N-acetylmuramoyl-L-alanyl-gamma-D-glutamyl-L-lysyl-D-alanyl-D-alanine + UDP-N-acetyl-alpha-D-glucosamine(2-) -> H+ + Undecaprenyl-diphospho-N-acetylmuramoyl-(N-acetylglucosamine)-L-alanyl-gamma-D-glutamyl-L-lysyl-D-alanyl-D-alanine + UDP | cytosol | 2.4.1.227 | 484018.6.peg.1167 | -
Undecaprenyl diphosphate synthase | Farnesyl diphosphate + 8 Isopentenyl diphosphate -> 8 Diphosphate + Undecaprenyl diphosphate | cytosol | 2.5.1.31 | - | -
URFGTT | 2-Octaprenyl-6-methoxy-1,4-benzoquinone + S-Adenosyl-L-methionine -> 2-Octaprenyl-3-methyl-6-methoxy-1,4-benzoquinone + S-Adenosyl-L-homocysteine + H+ | cytosol | 2.1.1.- | 484018.6.2373_13.peg | -

Genes: 484018.6.peg.605, 484018.6.peg.1170, 484018.6.peg.2683, 484018.6.2761_3.peg, 484018.6.peg.2588, 484018.6.peg.625, 484018.6.peg.1488, 484018.6.peg.1171, 484018.6.peg.1167, 484018.6.peg.1169, 484018.6.peg.1166, 484018.6.peg.1572, 484018.6.peg.997, 484018.6.peg.1061, 484018.6.peg.1227, 484018.6.2373_13.peg